Purine metabolism in Equus caballus
Subsystem of Path2Models BMID000000140317, a genome-scale metabolic model of Equus caballus. It holds 98 reactions and 165 genes.
The model assigns no subsystems; reactions are grouped by the KEGG pathway of their KEGG reaction, so a group may be only a fragment of its pathway. Arrows are two-way because the pipeline did not curate directions.

- pyruvate + ATP ⇌ H(+) + ADP + phosphoenolpyruvate in the intracellular. ATP:pyruvate 2-O-phosphotransferase (EC 2.7.1.40), encoded by PKLR or PKM or NME7 or NME5 or NME6 or NME1 or NME2.
- H(+) + pyruvate + GTP ⇌ H(+) + GDP(2-) + phosphoenolpyruvate in the intracellular. GTP:pyruvate 2-O-phosphotransferase (EC 2.7.1.40), encoded by PKLR or PKM or NME7 or NME5 or NME6 or NME1 or NME2.
- thioredoxin + GDP(2-) ⇌ thioredoxin disulfide + H2O + dGDP in the intracellular. 2'-Deoxyguanosine 5'-diphosphate:oxidized-thioredoxin 2'-oxidoreductase (EC 1.17.4.1), encoded by RRM1 or RRM2B or RRM2.
- H(+) + ATP + dGDP ⇌ dGTP(3-) + ADP in the intracellular. ATP:dGDP phosphotransferase (EC 2.7.4.6), encoded by NME7 or NME5 or NME6 or NME1 or NME2 or PKLR or PKM.
- diphosphate(3-) + DNA ⇌ dGTP(3-) + DNA in the intracellular. Deoxyguanosine 5'-triphosphate:DNA deoxynucleotidyltransferase (DNA-directed) (EC 2.7.7.7), encoded by POLE3 or POLA2 or POLD3 or POLA1 or POLD1 or PRIM2 or POLD4 or POLE or POLE2 or POLE4 or PRIM1 or POLD2 or 100630012 or POLG or POLG2.
- H2O + dGTP(3-) ⇌ H(+) + diphosphate(3-) + dGMP(2-) in the intracellular. 2'-Deoxyguanosine 5'-triphosphate diphosphohydrolase (EC 3.5.4.25, 3.6.1.-, 3.6.1.19, 3.6.1.23, 3.6.1.55, 3.6.1.56), encoded by ITPA.
- H2O + dGMP(2-) ⇌ 2'-deoxyguanosine + phosphate in the intracellular. 2'-Deoxyguanosine 5'-monophosphate phosphohydrolase (EC 3.1.3.2, 3.1.3.31, 3.1.3.5, 3.1.3.6, 3.6.1.11), encoded by NT5M or NT5C1A or NT5C3A or NT5C1B or NT5C or NT5C3B or NT5C2 or NT5E or DGUOK.
- guanine + 2-deoxy-alpha-D-ribose 1-phosphate(2-) ⇌ 2'-deoxyguanosine + phosphate in the intracellular. Deoxyguanosine:orthophosphate ribosyltransferase (EC 2.4.2.1, 2.4.2.4), encoded by LOC100058685 or LOC100058767 or LOC100072592.
- H(+) + dGMP(2-) + ADP ⇌ ATP + 2'-deoxyguanosine in the intracellular. ATP:deoxyguanosine 5'-phosphotransferase (EC 2.7.1.113, 2.7.1.74), encoded by DGUOK or NT5M or NT5C1A or NT5C3A or NT5C1B or NT5C or NT5C3B or NT5C2 or NT5E.
- H2O + L-glutamine zwitterion + 5-phosphoribosyl diphosphate ⇌ diphosphate(3-) + 5-phosphonato-D-ribosylaminium(1-) + L-glutamate in the intracellular. 5-phosphoribosylamine:diphosphate phospho-alpha-D-ribosyltransferase (glutamate-amidating) (EC 2.4.2.14), encoded by PPAT.
- H2O + 5'-xanthylate(2-) + ATP + L-glutamine zwitterion ⇌ 2 H(+) + diphosphate(3-) + GMP(3-) + AMP + L-glutamate in the intracellular. Xanthosine-5'-phosphate:L-glutamine amido-ligase (AMP-forming) (EC 6.3.4.1, 6.3.5.2), encoded by GMPS.
- H2O + ATP + L-glutamine zwitterion + N(2)-formyl-N(1)-(5-phospho-D-ribosyl)glycinamide(2-) ⇌ H(+) + 2-(Formamido)-N1-(5-prime-phosphoribosyl)acetamidine + ADP + L-glutamate + phosphate in the intracellular. 5'-Phosphoribosylformylglycinamide:L-glutamine amido-ligase (ADP-forming) (EC 6.3.5.3), encoded by PFAS.
- H(+) + ATP + 2-(Formamido)-N1-(5-prime-phosphoribosyl)acetamidine ⇌ H(+) + 5-amino-1-(5-phosphonato-D-ribosyl)imidazol-3-ium + ADP + phosphate in the intracellular. 2-(Formamido)-N1-(5-phosphoribosyl)acetamidine cyclo-ligase (ADP-forming) (EC 6.3.3.1), encoded by GART.
- 2 H(+) + 5-amino-1-(5-phosphonato-D-ribosyl)imidazole-4-carboxylate ⇌ CO(2) + 5-amino-1-(5-phosphonato-D-ribosyl)imidazol-3-ium in the intracellular. 1-(5-phospho-D-ribosyl)-5-amino-4-imidazolecarboxylate carboxy-lyase (EC 4.1.1.21), encoded by PAICS.
- 2 H(+) + GMP(3-) + NADPH ⇌ IMP(2-) + NH4(+) + NADP(+) in the intracellular. inosine-5'-phosphate:NADP+ oxidoreductase (aminating) (EC 1.6.6.8, 1.7.1.7), encoded by GMPR2 or GMPR.
- H(+) + IMP(2-) + L-aspartate(1-) + GTP ⇌ 2 H(+) + GDP(2-) + N(6)-(1,2-dicarboxylatoethyl)-AMP(4-) + phosphate in the intracellular. IMP:L-aspartate ligase (GDP-forming) (EC 6.3.4.4), encoded by ADSS2.
- AMP + fumarate(2-) ⇌ N(6)-(1,2-dicarboxylatoethyl)-AMP(4-) in the intracellular. N6-(1,2-dicarboxyethyl)AMP AMP-lyase (fumarate-forming) (EC 4.3.2.2), encoded by ADSL.
- H2O + GDP(2-) ⇌ H(+) + GMP(3-) + phosphate in the intracellular. GDP phosphohydrolase (EC 3.6.1.42, 3.6.1.5, 3.6.1.6), encoded by ENTPD8 or ENTPD3 or ENTPD1 or ENTPD4 or ENTPD5 or ENTPD6 or CANT1.
- 2 H(+) + diphosphate(3-) + GMP(3-) + AMP ⇌ NH4(+) + 5'-xanthylate(2-) + ATP in the intracellular. Xanthosine-5'-phosphate:ammonia ligase (AMP-forming) (EC 6.3.4.1, 6.3.5.2), encoded by GMPS.
- H(+) + AMP + H2O ⇌ IMP(2-) + NH4(+) in the intracellular. AMP aminohydrolase (EC 3.5.4.17, 3.5.4.6), encoded by AMPD3 or AMPD2 or AMPD1.
- inosine + phosphate ⇌ IMP(2-) + H2O in the intracellular. Inosine 5'-monophosphate phosphohydrolase (EC 3.1.3.1, 3.1.3.31, 3.1.3.5), encoded by NT5M or NT5C1A or NT5C3A or NT5C1B or NT5C or NT5C3B or NT5C2 or NT5E.
- H2O + IDP ⇌ H(+) + IMP(2-) + phosphate in the intracellular. IDP phosphohydrolase (EC 3.1.3.2, 3.1.3.31, 3.6.1.15, 3.6.1.42, 3.6.1.5, 3.6.1.6, 3.6.1.9, 3.6.4.9), encoded by ENTPD8 or ENTPD3 or ENTPD1 or ENTPD4 or ENTPD5 or ENTPD6 or CANT1 or NUDT16.
- H(+) + NADH(2-) + 5'-xanthylate(2-) ⇌ IMP(2-) + H2O + NAD(+) in the intracellular. IMP:NAD+ oxidoreductase (EC 1.1.1.205), encoded by IMPDH2 or IMPDH1.
- hypoxanthine + 5-phosphoribosyl diphosphate ⇌ diphosphate(3-) + IMP(2-) in the intracellular. IMP:diphosphate phospho-D-ribosyltransferase (EC 2.4.2.8), encoded by HPRT1.
- H2O + ITP(3-) ⇌ H(+) + diphosphate(3-) + IMP(2-) in the intracellular. Inosine 5'-triphosphate pyrophosphohydrolase (EC 3.6.1.-, 3.6.1.19, 3.6.1.8), encoded by ITPA.
- IMP(2-) + H2O ⇌ 5-formamido-1-(5-phospho-D-ribosyl)imidazole-4-carboxamide(2-) in the intracellular. IMP 1,2-hydrolase (decyclizing) (EC 2.1.2.3, 3.5.4.10), encoded by ATIC.
- 10-formyltetrahydrofolate(2-) + 5-amino-1-(5-phospho-D-ribosyl)imidazole-4-carboxamide(2-) ⇌ 5-formamido-1-(5-phospho-D-ribosyl)imidazole-4-carboxamide(2-) + (6S)-5,6,7,8-tetrahydrofolate in the intracellular. 10-Formyltetrahydrofolate:5'-phosphoribosyl-5-amino-4-imidazolecarboxamide formyltransferase (EC 2.1.2.3), encoded by ATIC or GART or MTHFD1 or MTHFD1L.
- ATP + 5-amino-1-(5-phospho-D-ribosyl)imidazole-4-carboxamide(2-) + formate ⇌ 5-formamido-1-(5-phospho-D-ribosyl)imidazole-4-carboxamide(2-) + ADP + phosphate in the intracellular. 5-formaminoimidazole-4-carboxamide-1-beta-D-ribofuranosyl 5'-monophosphate synthetase (EC 6.3.4.-), encoded by ATIC.
- H(+) + N(2)-formyl-N(1)-(5-phospho-D-ribosyl)glycinamide(2-) + (6S)-5,6,7,8-tetrahydrofolate ⇌ 10-formyltetrahydrofolate(2-) + N(1)-(5-phospho-D-ribosyl)glycinamide(1-) in the intracellular. 10-Formyltetrahydrofolate:5'-phosphoribosylglycinamide formyltransferase (EC 2.1.2.2), encoded by GART or ATIC or MTHFD1 or MTHFD1L.
- H(+) + N(1)-(5-phospho-D-ribosyl)glycinamide(1-) + ADP + phosphate ⇌ glycine + ATP + 5-phosphonato-D-ribosylaminium(1-) in the intracellular. 5-Phospho-D-ribosylamine:glycine ligase (ADP-forming) (EC 6.3.4.13), encoded by GART.
- hypoxanthine + D-ribose 5-phosphate ⇌ IMP(2-) + H2O in the intracellular. 5'-Inosinate phosphoribohydrolase (EC 3.2.2.12), encoded by HPRT1.
- ATP ⇌ diphosphate(3-) + 3',5'-cyclic AMP(1-) in the intracellular. ATP diphosphate-lyase (cyclizing; 3',5'-cyclic-AMP-forming) (EC 4.6.1.1), encoded by ADCY6 or ADCY4 or ADCY3 or ADCY10 or ADCY8 or ADCY9 or LOC100066125 or ADCY5 or ADCY2.
- H2O + 3',5'-cyclic AMP(1-) ⇌ H(+) + AMP in the intracellular. adenosine 3',5'-phosphate 5'-nucleotidohydrolase (EC 3.1.4.17, 3.1.4.53), encoded by PDE3A or PDE10A or PDE4D or PDE7A or PDE2A or PDE11A or PDE4B or PDE1A or PDE1B or PDE8A or PDE1C or PDE4C or PDE3B or PDE7B or PDE8B.
- ATP + A 3'-phosphopolynucleotide ⇌ diphosphate(3-) + A 3'-phosphopolynucleotide in the intracellular. ATP:polynucleotide adenylyltransferase (EC 2.7.7.19, 2.7.7.48, 2.7.7.6), encoded by POLR2I or POLR1B or POLR2C or POLR1F or POLR2B or POLR3B or POLR2F or POLR1C or POLR3H or POLR1H or POLR3D or POLR3E or POLR2H or POLR2J or POLR3F or POLR2G or POLR3G or POLR3C or POLR2E or POLR1E or POLR1A or POLR2D or POLR2A or POLR3A or POLR3GL or POLR1D or LOC100629865 or POLR3K or POLR2K.
- A 3'-phosphopolynucleotide + phosphate ⇌ A 3'-phosphopolynucleotide + ADP in the intracellular. polyribonucleotide:phosphate adenylyltransferase (EC 2.7.7.8), encoded by PNPT1.
- A 3'-phosphopolynucleotide + phosphate ⇌ GDP(2-) + A 3'-phosphopolynucleotide in the intracellular. polyribonucleotide:phosphate guanylyltransferase (EC 2.7.7.8), encoded by PNPT1.
- A 3'-phosphopolynucleotide + GTP ⇌ diphosphate(3-) + A 3'-phosphopolynucleotide in the intracellular. GTP:RNA guanylyltransferase (DNA-directed) (EC 2.7.7.48, 2.7.7.6), encoded by POLR2I or POLR1B or POLR2C or POLR1F or POLR2B or POLR3B or POLR2F or POLR1C or POLR3H or POLR1H or POLR3D or POLR3E or POLR2H or POLR2J or POLR3F or POLR2G or POLR3G or POLR3C or POLR2E or POLR1E or POLR1A or POLR2D or POLR2A or POLR3A or POLR3GL or POLR1D or LOC100629865 or POLR3K or POLR2K.
- diphosphate(3-) + DNA ⇌ dATP + DNA in the intracellular. Deoxyadenosine 5'-triphosphate:DNA deoxynucleotidyltransferase (DNA-directed) (EC 2.7.7.7), encoded by POLE3 or POLA2 or POLD3 or POLA1 or POLD1 or PRIM2 or POLD4 or POLE or POLE2 or POLE4 or PRIM1 or POLD2 or 100630012 or POLG or POLG2.
- ATP + dADP ⇌ dATP + ADP in the intracellular. ATP:dADP phosphotransferase (EC 2.7.4.6), encoded by NME7 or NME5 or NME6 or NME1 or NME2 or PKLR or PKM.
- pyruvate + dATP ⇌ H(+) + dADP + phosphoenolpyruvate in the intracellular. dATP:pyruvate 2-O-phosphotransferase (EC 2.7.1.40), encoded by PKLR or PKM or NME7 or NME5 or NME6 or NME1 or NME2.
- thioredoxin + ADP ⇌ thioredoxin disulfide + H2O + dADP in the intracellular. 2'-Deoxyadenosine 5'-diphosphate:oxidized-thioredoxin 2'-oxidoreductase (EC 1.17.4.1), encoded by RRM1 or RRM2B or RRM2.
- dADP + ADP ⇌ ATP + dAMP in the intracellular. ATP:dAMP phosphotransferase (EC 2.7.4.11, 2.7.4.3), encoded by AK7 or AK2 or LOC100065586 or AK4 or AK1.
- H2O + dAMP ⇌ 2'-deoxyadenosine + phosphate in the intracellular. 2'-Deoxyadenosine 5'-monophosphate phosphohydrolase (EC 3.1.3.5), encoded by NT5M or NT5C1A or NT5C3A or NT5C1B or NT5C or NT5C3B or NT5C2 or NT5E.
- H(+) + H2O + 2'-deoxyadenosine ⇌ NH4(+) + 2'-deoxyinosine in the intracellular. Deoxyadenosine aminohydrolase (EC 3.5.4.17, 3.5.4.4), encoded by ADA.
- hypoxanthine + 2-deoxy-alpha-D-ribose 1-phosphate(2-) ⇌ phosphate + 2'-deoxyinosine in the intracellular. Deoxyinosine:orthophosphate ribosyltransferase (EC 2.4.2.1, 2.4.2.4), encoded by LOC100058685 or LOC100058767 or LOC100072592.
- H(+) + H2O + adenosine ⇌ NH4(+) + inosine in the intracellular. Adenosine aminohydrolase (EC 3.5.4.4), encoded by ADA.
- hypoxanthine + alpha-D-ribose 1-phosphate(2-) ⇌ inosine + phosphate in the intracellular. inosine:phosphate alpha-D-ribosyltransferase (EC 2.4.2.1, 2.4.2.15, 2.4.2.44), encoded by LOC100058685 or LOC100058767 or LOC100072592.
- H(+) + H2O + guanine ⇌ NH4(+) + 9H-xanthine in the intracellular. Guanine aminohydrolase (EC 3.5.4.3), encoded by GDA.
- hydrogen peroxide + 7,9-dihydro-1H-purine-2,6,8(3H)-trione ⇌ 9H-xanthine + H2O + dioxygen in the intracellular. Xanthine:oxygen oxidoreductase (EC 1.17.3.2), encoded by XDH.
- H2O + hypoxanthine + dioxygen ⇌ 9H-xanthine + hydrogen peroxide in the intracellular. Hypoxanthine:oxygen oxidoreductase (EC 1.17.1.4, 1.17.3.2, 1.2.3.11), encoded by XDH.
- 9H-xanthine + alpha-D-ribose 1-phosphate(2-) ⇌ xanthosine + phosphate in the intracellular. Xanthosine:orthophosphate ribosyltransferase (EC 2.4.2.-, 2.4.2.1), encoded by LOC100058685 or LOC100058767 or LOC100072592.
- H2O + 5'-xanthylate(2-) ⇌ xanthosine + phosphate in the intracellular. Xanthosine 5'-phosphate phosphohydrolase (EC 3.1.3.5), encoded by NT5M or NT5C1A or NT5C3A or NT5C1B or NT5C or NT5C3B or NT5C2 or NT5E.
- 9H-xanthine + 5-phosphoribosyl diphosphate ⇌ diphosphate(3-) + 5'-xanthylate(2-) in the intracellular. XMP:pyrophosphate phosphoribosyltransferase (EC 2.4.2.22, 2.4.2.8), encoded by HPRT1.
- guanine + 5-phosphoribosyl diphosphate ⇌ diphosphate(3-) + GMP(3-) in the intracellular. GMP:diphosphate 5-phospho-alpha-D-ribosyltransferase (EC 2.4.2.22, 2.4.2.7, 2.4.2.8), encoded by HPRT1.
- guanosine + phosphate ⇌ GMP(3-) + H2O in the intracellular. Guanosine 5'-monophosphate phosphohydrolase (EC 3.1.3.1, 3.1.3.2, 3.1.3.25, 3.1.3.31, 3.1.3.5, 3.1.3.6, 3.6.1.11), encoded by NT5M or NT5C1A or NT5C3A or NT5C1B or NT5C or NT5C3B or NT5C2 or NT5E.
- H2O + 3',5'-cyclic GMP(1-) ⇌ H(+) + GMP(3-) in the intracellular. Guanosine 3',5'-cyclic phosphate 5'-nucleotidohydrolase (EC 3.1.4.17, 3.1.4.35), encoded by PDE3A or PDE10A or PDE6B or PDE4D or PDE7A or PDE2A or PDE11A or PDE4B or PDE1A or PDE6G or PDE9A or PDE6A or PDE6C or PDE1B or PDE8A or PDE1C or PDE4C or PDE3B or PDE5A or PDE7B or PDE8B or PDE6H or PDE6D.
- H2O + GTP ⇌ H(+) + diphosphate(3-) + GMP(3-) in the intracellular. GTP diphosphohydrolase (diphosphate-forming) (EC 3.5.4.25, 3.6.1.19, 3.6.1.55, 3.6.1.8, 3.6.1.9), encoded by ITPA.
- 2 H(+) + GMP(3-) + GTP ⇌ P(1),P(4)-bis(5'-guanosyl) tetraphosphate(4-) + H2O in the intracellular. P1,P4-bis(5'-guanosyl)-tetraphosphate guanylylhydrolase (EC 3.6.1.17), encoded by NUDT2.
- H(+) + guanosine 3',5'-bis(diphosphate) + H2O ⇌ diphosphate(3-) + GDP(2-) in the intracellular. guanosine-3',5'-bis(diphosphate) 3'-diphosphohydrolase (EC 3.1.7.2), encoded by HDDC3.
- H(+) + H2O + GTP ⇌ H(+) + GDP(2-) + phosphate in the intracellular. GTP phosphohydrolase (EC 3.6.1.15, 3.6.1.3, 3.6.1.5, 3.6.5.-, 3.6.5.1, 3.6.5.2, 3.6.5.3, 3.6.5.4, 3.6.5.5, 3.6.5.6, 3.6.5.n1), encoded by ENTPD8 or ENTPD3 or ENTPD1.
- H(+) + GTP + ADP ⇌ ATP + GDP(2-) in the intracellular. ATP:GDP phosphotransferase (EC 2.7.4.6, 2.7.4.8), encoded by NME7 or NME5 or NME6 or NME1 or NME2 or PKLR or PKM.
- diphosphate(3-) + 3',5'-cyclic GMP(1-) ⇌ GTP in the intracellular. GTP diphosphate-lyase (cyclizing; 3',5'-cyclic-GMP-forming) (EC 4.6.1.1, 4.6.1.2), encoded by LOC100054420 or GUCY2F or NPR2 or NPR1 or GUCY2C or GUCY1B1 or GUCY1A1 or ADCY6 or ADCY4 or ADCY3 or ADCY10 or ADCY8 or ADCY9 or LOC100066125 or ADCY5 or ADCY2.
- H(+) + ATP + sulfate ⇌ diphosphate(3-) + adenosine 5'-phosphosulfate in the intracellular. ATP:sulfate adenylyltransferase (EC 2.7.7.4), encoded by PAPSS2 or PAPSS1.
- H(+) + 3'-phosphoadenosine-5'-phosphosulfate + ADP ⇌ adenosine 5'-phosphosulfate + ATP in the intracellular. ATP:adenylylsulfate 3'-phosphotransferase (EC 2.7.1.25), encoded by PAPSS2 or PAPSS1 or BPNT1 or BPNT2.
- H(+) + diphosphate(3-) + 5'-xanthylate(2-) ⇌ XTP(3-) + H2O in the intracellular. XTP pyrophosphohydrolase (EC 3.6.1.-, 3.6.1.19), encoded by ITPA.
- H2O + XppppX ⇌ H(+) + XTP(3-) + 5'-xanthylate(2-) in the intracellular. P1,P4-Bis(5'-nucleosyl)-tetraphosphate nucleotidohydrolase (EC 3.6.1.17), encoded by NUDT2.
- dITP + H2O ⇌ H(+) + diphosphate(3-) + dIMP in the intracellular. 2'-Deoxyinosine-5'-triphosphate pyrophosphohydrolase (EC 3.6.1.-, 3.6.1.19), encoded by ITPA.
- dIDP + H2O ⇌ dIMP + phosphate in the intracellular. dIDP + H2O <=> 2'-Deoxyinosine 5'-phosphate + Orthophosphate (EC 3.6.1.64), encoded by NUDT16.
- H2O + hypoxanthine + NAD(+) ⇌ H(+) + NADH(2-) + 9H-xanthine in the intracellular. hypoxanthine:NAD+ oxidoreductase (EC 1.1.1.204, 1.17.1.4), encoded by XDH.
- H(+) + NADH(2-) + 7,9-dihydro-1H-purine-2,6,8(3H)-trione ⇌ 9H-xanthine + H2O + NAD(+) in the intracellular. xanthine:NAD+ oxidoreductase (EC 1.1.1.204, 1.17.1.4), encoded by XDH.
- H(+) + NADH(2-) + dioxygen + 7,9-dihydro-1H-purine-2,6,8(3H)-trione ⇌ 5-hydroxyisouric acid + H2O + NAD(+) in the intracellular. urate,NADH:oxygen oxidoreductase (5-hydroxyisourate forming) (EC 1.14.13.113), encoded by UOX.
- H2O + dioxygen + 7,9-dihydro-1H-purine-2,6,8(3H)-trione ⇌ 5-hydroxyisouric acid + hydrogen peroxide in the intracellular. Urate:oxygen oxidoreductase (EC 1.7.3.3), encoded by UOX.
- H(+) + 5-hydroxy-2-oxo-4-ureido-2,5-dihydro-1H-imidazole-5-carboxylate ⇌ 5-hydroxyisouric acid + H2O in the intracellular. 5-hydroxyisourate amidohydrolase (EC 3.5.2.17), encoded by URAH.
- adenine + 2-deoxy-alpha-D-ribose 1-phosphate(2-) ⇌ 2'-deoxyadenosine + phosphate in the intracellular. Deoxyadenosine:orthophosphate ribosyltransferase (EC 2.4.2.1, 2.4.2.4), encoded by LOC100058685 or LOC100058767 or LOC100072592.
- H(+) + dAMP + ADP ⇌ ATP + 2'-deoxyadenosine in the intracellular. ATP:deoxyadenosine 5'-phosphotransferase (EC 2.7.1.74, 2.7.1.76), encoded by NT5M or NT5C1A or NT5C3A or NT5C1B or NT5C or NT5C3B or NT5C2 or NT5E.
- pyruvate + dGTP(3-) ⇌ H(+) + dGDP + phosphoenolpyruvate in the intracellular. dGTP:pyruvate 2-O-phosphotransferase (EC 2.7.1.40), encoded by PKLR or PKM or NME7 or NME5 or NME6 or NME1 or NME2.
- H(+) + AMP + 5-phosphoribosyl diphosphate ⇌ ATP + D-ribose 5-phosphate in the intracellular. ATP:D-ribose-5-phosphate diphosphotransferase (EC 2.7.6.1), encoded by PRPS2 or PRPS1.
- alpha-D-ribose 1-phosphate(2-) ⇌ D-ribose 5-phosphate in the intracellular. D-Ribose 1,5-phosphomutase (EC 5.4.2.2, 5.4.2.7), encoded by PGM2 or PGM1.
- H2O + ADP-D-ribose ⇌ 2 H(+) + AMP + D-ribose 5-phosphate in the intracellular. ADP-ribose ribophosphohydrolase (EC 3.6.1.-, 3.6.1.13, 3.6.1.21, 3.6.1.53), encoded by NUDT9 or NUDT5 or ADPRM.
- (2S)-2-[5-amino-1-(5-O-phosphonato-beta-D-ribosyl)imidazole-4-carboxamido]succinate ⇌ 5-amino-1-(5-phospho-D-ribosyl)imidazole-4-carboxamide(2-) + fumarate(2-) in the intracellular. 1-(5'-Phosphoribosyl)-5-amino-4-(N-succinocarboxamide)-imidazole AMP-lyase (EC 4.3.2.2), encoded by ADSL.
- H(+) + (2S)-2-[5-amino-1-(5-O-phosphonato-beta-D-ribosyl)imidazole-4-carboxamido]succinate + ADP + phosphate ⇌ ATP + L-aspartate(1-) + 5-amino-1-(5-phosphonato-D-ribosyl)imidazole-4-carboxylate in the intracellular. 1-(5-Phosphoribosyl)-5-amino-4-carboxyimidazole:L-aspartate ligase (ADP-forming) (EC 6.3.2.6), encoded by PAICS.
- H2O + ATP ⇌ H(+) + ADP + phosphate in the intracellular. ATP phosphohydrolase (EC 3.6.3.6), encoded by ENTPD8 or ENTPD3 or ENTPD1 or ENTPD2 or NTPCR.
- ATP + ADP ⇌ ATP + ADP in the intracellular. ATP:ADP phosphatransferase (EC 2.4.2.12, 2.7.4.6, 3.6.4.10), encoded by NME7 or NME5 or NME6 or NME1 or NME2 or PKLR or PKM.
- H2O + ADP ⇌ H(+) + AMP + phosphate in the intracellular. ADP phosphohydrolase (EC 3.1.3.1, 3.1.3.10, 3.1.3.2, 3.1.3.26, 3.1.3.31, 3.1.3.49, 3.1.3.8, 3.1.4.1, 3.1.4.16, 3.1.4.37, 3.6.1.1, 3.6.1.15, 3.6.1.18, 3.6.1.22, 3.6.1.42, 3.6.1.5, 3.6.1.53, 3.6.1.6, 3.6.1.9, 3.6.3.32, 3.6.4.2, 3.6.4.9), encoded by ENTPD8 or ENTPD3 or ENTPD1.
- AMP + ATP ⇌ 2 ADP in the intracellular. ATP:AMP phosphotransferase (EC 2.7.4.3), encoded by AK7 or AK2 or LOC100065586 or AK4 or AK1.
- H(+) + AMP + ADP ⇌ adenosine + ATP in the intracellular. ATP:adenosine 5'-phosphotransferase (EC 2.7.1.20, 2.7.1.74), encoded by ADK or DCK or NT5M or NT5C1A or NT5C3A or NT5C1B or NT5C or NT5C3B or NT5C2 or NT5E.
- adenosine + phosphate ⇌ AMP + H2O in the intracellular. Adenosine 5'-monophosphate phosphohydrolase (EC 3.1.3.1, 3.1.3.2, 3.1.3.31, 3.1.3.5, 3.1.3.6, 3.6.1.11, 3.6.1.5, 3.6.1.9), encoded by NT5M or NT5C1A or NT5C3A or NT5C1B or NT5C or NT5C3B or NT5C2 or NT5E or DCK or ADK.
- adenosine + phosphate ⇌ adenine + alpha-D-ribose 1-phosphate(2-) in the intracellular. Adenosine:phosphate alpha-D-ribosyltransferase (EC 2.4.2.1, 2.4.2.28), encoded by LOC100058685 or LOC100058767 or LOC100072592.
- H2O + adenosine ⇌ adenine + beta-D-ribose in the intracellular. Adenosine ribohydrolase (EC 3.2.2.1, 3.2.2.7, 3.2.2.8), encoded by LOC100058685 or LOC100058767 or LOC100072592.
- guanine + alpha-D-ribose 1-phosphate(2-) ⇌ guanosine + phosphate in the intracellular. guanosine:phosphate alpha-D-ribosyltransferase (EC 2.4.2.1, 2.4.2.15), encoded by LOC100058685 or LOC100058767 or LOC100072592.
- H2O + allantoate ⇌ urea + (-)-ureidoglycolate in the intracellular. Allantoate amidinohydrolase (EC 3.5.3.4), encoded by ALLC.
- 2 H(+) + guanosine 3',5'-bis(diphosphate) + phosphate ⇌ H(+) + guanosine 3'-diphosphate 5'-triphosphate + H2O in the intracellular. guanosine 3'-diphosphate 5'-triphosphate 5'-phosphohydrolase (EC 3.6.1.11, 3.6.1.40), encoded by PRUNE1.
- H2O + 3'-phosphoadenosine-5'-phosphosulfate ⇌ 2 H(+) + adenosine 3',5'-bisphosphate + sulfate in the intracellular. 3'-phosphoadenylyl-sulfate sulfohydrolase (EC 2.8.2.-, 3.6.1.9, 3.6.2.2), encoded by ENPP3 or ENPP1.
- 2 H(+) + AMP + ATP ⇌ P(1),P(4)-bis(5'-adenosyl) tetraphosphate(4-) + H2O in the intracellular. P1,P4-bis(5'-adenosyl)-tetraphosphate adenylohydrolase (EC 3.6.1.17, 3.6.1.61), encoded by NUDT2.
- dIDP + ATP ⇌ dITP + ADP in the intracellular. ATP:dIDP phosphotransferase (EC 2.7.4.6), encoded by NME7 or NME5 or NME6 or NME1 or NME2.
- H2O + P(1),P(3)-bis(5'-adenosyl) triphosphate(4-) ⇌ 2 H(+) + AMP + ADP in the intracellular. P1,P3-bis(5'-adenosyl)-triphosphate adenylohydrolase (EC 3.6.1.29), encoded by FHIT.
- H(+) + ATP + IDP ⇌ ITP(3-) + ADP in the intracellular. ATP:IDP phosphotransferase (EC 2.7.4.6), encoded by NME7 or NME5 or NME6 or NME1 or NME2.
- H2O + ITP(3-) ⇌ H(+) + phosphate + IDP in the intracellular. ITP phosphohydrolase (EC 3.1.3.2, 3.6.1.15, 3.6.1.28, 3.6.1.3, 3.6.1.5, 3.6.1.6, 3.6.1.9, 3.6.4.1, 3.6.4.13, 3.6.4.2, 3.6.4.8, 3.6.4.9, 3.6.5.3, 3.6.5.6), encoded by ENTPD8 or ENTPD3 or ENTPD1.

Genes: PKLR, PKM, NME7, NME5, NME6, NME1, NME2, PRPS2, PRPS1, PGM2, PGM1, RRM1, RRM2B, RRM2, XDH, PPAT, GART, ATIC, MTHFD1, MTHFD1L, ADSL, PAICS, PNPT1, PDE3A, PDE10A, PDE4D, PDE7A, PDE2A, PDE11A, PDE4B, PDE1A, PDE1B, PDE8A, PDE1C, PDE4C, PDE3B, PDE7B, PDE8B, ADCY6, ADCY4, ADCY3, ADCY10, ADCY8, ADCY9, LOC100066125, ADCY5, ADCY2, POLR2I, POLR1B, POLR2C, POLR1F, POLR2B, POLR3B, POLR2F, POLR1C, POLR3H, POLR1H, POLR3D, POLR3E, POLR2H, POLR2J, POLR3F, POLR2G, POLR3G, POLR3C, POLR2E, POLR1E, POLR1A, POLR2D, POLR2A, POLR3A, POLR3GL, POLR1D, LOC100629865, POLR3K, POLR2K, POLE3, POLA2, POLD3, POLA1, POLD1, PRIM2, POLD4, POLE, POLE2, POLE4, PRIM1, POLD2, 100630012, POLG, POLG2, ENTPD8, ENTPD3, ENTPD1, ENTPD2, NTPCR, AK7, AK2, LOC100065586, AK4, AK1, ADSS2, AMPD3, AMPD2, AMPD1, NT5M, NT5C1A, NT5C3A, NT5C1B, NT5C, NT5C3B, NT5C2, NT5E, DCK, ADK, ADA, LOC100058685, LOC100058767, LOC100072592, ENTPD4, ENTPD5, ENTPD6, CANT1, NUDT16, GMPR2, GMPR, IMPDH2, IMPDH1, GMPS, HPRT1, GDA, ALLC, UOX, URAH, HDDC3, PRUNE1, DGUOK, LOC100054420, GUCY2F, NPR2, NPR1, GUCY2C, GUCY1B1, GUCY1A1, PDE6B, PDE6G, PDE9A, PDE6A, PDE6C, PDE5A, PDE6H, PDE6D, PAPSS2, PAPSS1, BPNT1, BPNT2, ENPP3, ENPP1, PFAS, ITPA, NUDT2, NUDT9, NUDT5, ADPRM, FHIT